Organism: Pseudomonas mosselii. Proteins placed by automatic annotation (unreviewed entries).

Sub-pathway: FAD from FMN
Step 1 of 1: FAD synthase (EC 2.7.7.2); riboflavin kinase (EC 2.7.1.26). Genes: ribF (FEM01_12190, A0A5R8Z4A2)
  FMN + ATP + H(+) = FAD + diphosphate [RHEA:17237]
  riboflavin + ATP = FMN + ADP + H(+) [RHEA:14357]

Pathway: FAD biosynthesis (cofactor biosynthesis) in Pseudomonas mosselii.
